# External stimuli response > temperature > cold response

Organism: Zoysia japonica ssp. nagirizaki
Source: MapMan bin assignment (PLAZA 5.0)

External stimuli response > temperature > cold response > cold sensor (COLD1) (2):
Zjn_sc00004.1.g09120.1.am.mkhc Zjn_sc00023.1.g02190.1.sm.mkhc

External stimuli response > temperature > cold response > cold-responsive mRNA chaperone (CSD) (2):
- Zjn_sc00017.1.g06090.1.am.mk
- Zjn_sc00020.1.g04140.1.am.mk

External stimuli response > temperature > cold response > cold-responsive protein kinase (CRPK) (2):
Zjn_sc00004.1.g10280.1.sm.mkhc, Zjn_sc00037.1.g03900.1.am.mkhc

External stimuli response > temperature > cold response > ICE-CBF cold acclimation transcriptional cascade (4):
Zjn_sc00034.1.g02330.1.am.mkhc, Zjn_sc00087.1.g00860.1.am.mk, Zjn_sc00087.1.g00870.1.am.mk, Zjn_sc00094.1.g00080.1.am.mk

Identifier: 26.4.3
Parent bin: External stimuli response > temperature
Child terms with annotated genes: External stimuli response > temperature > cold response > cold sensor (COLD1) (2); External stimuli response > temperature > cold response > cold-responsive mRNA chaperone (CSD) (2); External stimuli response > temperature > cold response > cold-responsive protein kinase (CRPK) (2); External stimuli response > temperature > cold response > ICE-CBF cold acclimation transcriptional cascade (4)
